# Coenzyme metabolism > tetrapyrrol biosynthesis > 5-aminolevulinic acid formation > glutamyl-tRNA synthetase (GluRS)

Organism: Chara braunii
Source: MapMan bin assignment (PLAZA 5.0)

Genes assigned to this bin (1):
- CBR_g25940

Identifier: 7.12.1.1
Parent bin: Coenzyme metabolism > tetrapyrrol biosynthesis > 5-aminolevulinic acid formation
